Acetoin degradation in Cereibacter azotoformans

Class: Ketone degradation. Proteins placed by automatic annotation (unreviewed entries).

Other members. Genes: C8J28_104199 (A0A2T5KBC5)
